Organism: Rattus norvegicus (translated from human by orthology)

Regulation collected from pathway and interaction resources:
1. Ace2 (Angiotensin-converting enzyme 2) acts on [this gene product] [BioGRID, CellTalkDB, HINT, IntAct; PMID 36057605, 32132184, 33737693, 34189428, 34433803, 37684251, 888800000006]
2. A6HC66 regulates transcription of [this gene product] [HTRIdb; PMID 19828020]
3. Hnf4a induces transcription of [this gene product] [ARACNe-GTEx, ExTRI, NTNU.Curated, PAZAR, DoRothEA confidence D; PMID 24121511]
4. Sox9 (Transcription factor SOX-9) represses transcription of [this gene product] [ExTRI, NTNU.Curated; PMID 24121511]

Target: Slc6a19
Identifier: Q2A865
Protein name: Sodium-dependent neutral amino acid transporter B(0)AT1